Gut microbiome atlas model msp_0776: Reactions with no subsystem (part 1 of 2)
Organism: unclassified Clostridiales Family XIII. Incertae Sedis (metagenomic species pangenome msp_0776)
409 reactions.

1. CoA:NAD+ oxidoreductase, EC 1.8.1.14
   NADH + H+ + CoA-disulfide -> NAD + 2 CoA  (cytosol)

2. Triphosphate phosphohydrolase, EC 3.6.1.25, 3.6.1.1
   Phosphate + PPi -> H2O + Triphosphate  (cytosol)

3. adenylate kinase (Inorganic triphosphate), EC 2.7.4.3
   AMP + H+ + Triphosphate <-> ADP + PPi  (cytosol)

4. Adenosine 3',5'-bisphosphate 3'(2')-phosphohydrolase, EC 3.1.3.7
   H2O + Adenosine 3-5-bisphosphate -> Phosphate + AMP + H+  (cytosol)

5. S-Adenosyl-L-homocysteine aminohydrolase, EC 3.5.4.28
   NH3 + S-Inosyl-L-homocysteine -> H2O + S-Adenosyl-homocysteine + H+  (cytosol)

6. uroporphyrinogen methyltransferase, EC 2.1.1.107
   2 S-Adenosyl-L-methionine + UroporphyrinogenIII <-> 2 S-Adenosyl-homocysteine + 4 H+ + Sirohydrochlorin  (cytosol)

7. sirohydrochlorin ferrochelatase
   Fe2+ + Sirohydrochlorin <-> 2 H+ + Siroheme  (cytosol)

8. Biomass_Bacteria
   54.613 H2O + 59.98 ATP + 0.001787 NAD + 4.5e-05 NADH + 0.000335 NADPH + 0.000112 NADP + 0.000168 CoA + 0.01128 NH3 + 0.000223 FAD + 0.000223 Pyridoxal phosphate + 0.000223 S-Adenosyl-L-methionine + 0.000279 Acetyl-CoA + 0.2557 L-Glutamate + 0.000223 Heme + 0.003008 Mn2+ + 0.5953 Glycine + 0.003008 Zn2+ + 0.4991 L-Alanine + 0.2091 GTP + 0.3334 L-Lysine + 0.2342 L-Aspartate + 0.000223 GSH + 0.00376 Sulfate + 0.2874 L-Arginine + 0.1298 CTP + 0.2557 L-Glutamine + 0.2097 L-Serine + 0.000223 TPP + 0.003008 Cu2+ + 0.1493 L-Methionine + 0.1401 UTP + 0.004512 Ca2+ + 0.05523 L-Tryptophan + 0.18 L-Phenylalanine + 0.134 L-Tyrosine + 3.1e-05 Malonyl-CoA + 9.8e-05 Succinyl-CoA + 0.08899 L-Cysteine + 0.000223 Tetrahydrofolate + 0.004512 Cl- + 0.4378 L-Leucine + 0.02481 dATP + 0.03327 Putrescine + 0.0921 L-Histidine + 0.000223 5-10-Methylenetetrahydrofolate + 0.2148 L-Proline + 0.2342 L-Asparagine + 0.003008 Co2+ + 0.4119 L-Valine + 0.2465 L-Threonine + 0.000223 10-Formyltetrahydrofolate + 0.000223 Chorismate + 0.000223 Riboflavin + 0.02561 dGTP + 0.007519 Mg + 0.006744 Spermidine + 0.2823 L-Isoleucine + 0.000223 5-Methyltetrahydrofolate + 0.02561 dCTP + 0.02481 TTP + 0.000223 Siroheme + 5.5e-05 Bactoprenyl diphosphate + 0.006767 Fe2+ + 0.006767 fe3 + 0.001345 two linked disacharide tripeptide murein units (uncrosslinked, middle of chain) + 0.000605 two disacharide linked murein units, tripeptide crosslinked tetrapeptide (A2pm->D-ala) (middle of chain) + 0.005381 two linked disacharide tetrapeptide murein units (uncrosslinked, middle of chain) + 0.005448 two disacharide linked murein units, tetrapeptide corsslinked tetrapeptide (A2pm->D-ala) (middle of chain) + 0.000673 three disacharide linked murein units (tetrapeptide crosslinked tetrapeptide (A2pm->D-ala) & tetrapeptide corsslinked tetrapeptide (A2pm->D-ala)) (middle of chain) -> 59.81 ADP + 58.8062 Phosphate + 0.7498 PPi + 59.81 H+ + Biomass  (cytosol)

9. 2,3-Diaminopropionate ammonia-lyase, EC 4.3.1.15
   H2O + H+ + 2,3-Diaminopropionate -> 2 NH3 + Pyruvate  (cytosol)

10. Cystathionine L-homocysteine-lyase (deaminating), EC 4.4.1.8
   H2O + Cystathionine <-> NH3 + Pyruvate + Homocysteine  (cytosol)

11. 2-Acetolactate pyruvate-lyase (carboxylating), EC 2.2.1.6
   TPP + ALCTT <-> Pyruvate + 2-Hydroxyethyl-ThPP  (cytosol)

12. rxn05938, EC 1.2.7.1
   CoA + Pyruvate + Oxidizedferredoxin -> CO2 + Acetyl-CoA + H+ + Reducedferredoxin  (cytosol)

13. Acetyl-CoA:arylamine N-acetyltransferase, EC 2.3.1.5
   Acetyl-CoA + Aniline -> CoA + N-Acetylarylamine  (cytosol)

14. Acetyl-CoA:N-hydroxyarylamine O-acetyltransferase, EC 2.3.1.118
   Acetyl-CoA + N-Hydroxyarylamine -> CoA + N-Acetoxyarylamine  (cytosol)

15. acetyl-CoA:anthranilate acetyltransferase, EC 2.3.1.118
   Acetyl-CoA + Anthranilate -> CoA + N-Acetylanthranilate  (cytosol)

16. Spermidine acetyltransferase (N8), EC 2.3.1.57
   Acetyl-CoA + Spermidine -> CoA + H+ + N8-Acetylspermidine  (cytosol)

17. Spermidine acetyltransferase (spermine), EC 2.3.1.57
   2 Acetyl-CoA + Spermine -> 2 CoA + 2 H+ + N1,N12-Diacetylspermine  (cytosol)

18. Acetyl-CoA:N-hydroxyarylamine O-acetyltransferase, EC 2.3.1.118
   Acetyl-CoA + N-Hydroxyarylamine -> CoA + N-(Acetyloxy)benzenamine  (cytosol)

19. Acetyl-CoA:histone acetyltransferase, EC 2.3.1.48
   Acetyl-CoA + Histone-L-lysine -> CoA + Acetylhistone  (cytosol)

20. acetyl-CoA:phosphinothricin N-acetyltransferase, EC 2.3.1.183
   Acetyl-CoA + Phosphinothricin <-> CoA + N-Acetylphinothricin  (cytosol)

21. Ferredoxin:NADP+ oxidoreductase, EC 1.18.1.2
   NADP + H+ + Reducedferredoxin <-> NADPH + Oxidizedferredoxin  (cytosol)

22. Reduced ferredoxin:H+ oxidoreductase, EC 1.12.7.2
   2 Oxidizedferredoxin + H2 -> 2 H+ + 2 Reducedferredoxin  (cytosol)

23. 2-oxoglutarate synthase (rev), EC 1.2.7.3
   CO2 + H+ + Succinyl-CoA + Reducedferredoxin <-> CoA + 2-Oxoglutarate + Oxidizedferredoxin  (cytosol)

24. 4-Hydroxy-L-glutamate:2-oxoglutarate aminotransferase, EC 2.6.1.23, 2.6.1.1
   2-Oxoglutarate + 4-Hydroxy-L-glutamate <-> L-Glutamate + 4-Hydroxy-2-oxoglutarate  (cytosol)

25. 10-Formyltetrahydrofolate:L-glutamate ligase (ADP-forming), EC 6.3.2.12, 6.3.2.17
   ATP + L-Glutamate + 10-Formyltetrahydrofolate -> ADP + Phosphate + H+ + 10-Formyl-THF-L-glutamate  (cytosol)

26. 10-Formyltetrahydrofolyl L-glutamate:L-glutamate gamma-ligase, EC 6.3.2.17
   ATP + L-Glutamate + 10-Formyl-THF-L-glutamate -> ADP + Phosphate + H+ + 10-Formyl-THF-polyglutamate  (cytosol)

27. Aromatic-amino-acid:2-oxoglutarate aminotransferase, EC 2.6.1.57
   L-Glutamate + Aromatic oxo acid -> 2-Oxoglutarate + 3 H+ + Aromatic amino acid  (cytosol)

28. rxn11732, EC 1.1.1.95
   NADH + 2-Oxoglutarate + H+ -> NAD + 2-Hydroxyglutarate  (cytosol)

29. 2-oxobutanoate:ferredoxin 2-oxidoreductase (CoA-propionylating), EC 1.2.7.1, 1.2.7.2
   CoA + 2-Oxobutyrate + Oxidizedferredoxin <-> CO2 + H+ + Propionyl-CoA + Reducedferredoxin  (cytosol)

30. 3-(indol-3-yl)pyruvate:ferredoxin oxidoreductase, EC 1.2.7.8
   CO2 + H+ + S-2-(Indol-3-yl)acetyl-CoA + Reducedferredoxin -> CoA + Indolepyruvate + Oxidizedferredoxin  (cytosol)

31. PDH2, EC 1.2.7.1
   CoA + Pyruvate + FMN + H+ -> CO2 + Acetyl-CoA + FMNH2  (cytosol)

32. TMDSf, EC 2.1.1.45
   5-10-Methylenetetrahydrofolate + dUMP + FMNH2 <-> FMN + Tetrahydrofolate + dTMP  (cytosol)

33. 5,6,7,8-Tetrahydrofolate:NAD+ oxidoreductase, EC 1.5.1.3
   NAD + Tetrahydrofolate -> NADH + 3 H+ + Folate  (cytosol)

34. 5,6,7,8-Tetrahydrofolate:NADP+ oxidoreductase, EC 1.5.1.3
   NADP + Tetrahydrofolate -> NADPH + 3 H+ + Folate  (cytosol)

35. rxn90005, EC 2.7.1.40
   Pyruvate + TTP <-> Phosphoenolpyruvate + dTDP  (cytosol)

36. UTP:pyruvate O2-phosphotransferase, EC 2.7.1.40
   UDP + Phosphoenolpyruvate -> Pyruvate + UTP  (cytosol)

37. UTP:D-fructose-6-phosphate 1-phosphotransferase, EC 2.7.1.11
   UTP + D-fructose-6-phosphate -> UDP + D-fructose-1,6-bisphosphate  (cytosol)

38. UTP:Sedoheptulose 7-phosphate 1-phosphotransferase, EC 2.7.1.11
   UTP + Sedoheptulose7-phosphate -> UDP + Sedoheptulose 1,7-bisphosphate  (cytosol)

39. UDP-N-acetylglucosamine diphosphorylase, EC 2.7.7.23
   UTP + N-Acetyl-D-glucosamine1-phosphate <-> PPi + UDP-N-acetyl-D-galactosamine  (cytosol)

40. UDP-N-acetyl-D-galactosamine pyrophosphohydrolase (periplasm), EC 3.6.1.45
   H2O + UDP-N-acetyl-D-galactosamine -> UMP + N-Acetyl-D-galactosamine 1-phosphate  (cytosol)

41. UDPMurAc(oyl-L-Ala-D-gamma-Glu-L-Lys-D-Ala-D-Ala):undecaprenyl-, EC 2.7.8.13
   Undecaprenylphosphate + UDP-N-acetylmuramoyl-L-alanyl-D-glutamyl-L-lysyl-D-alanyl-D-alanine <-> UMP + N-acetylmuramoyl-L-alanyl-D-glutamyl-L-lysyl-D-alanyl-D-alanine-diphosphoundecaprenol  (cytosol)

42. UDP-N-acetylglucosamine-N-acetylmuramyl-(pentapeptide)pyrophosphoryl-undecaprenol N-acetylglucosamine transferase, EC 2.4.1.227
   UDP-N-acetylglucosamine + N-acetylmuramoyl-L-alanyl-D-glutamyl-L-lysyl-D-alanyl-D-alanine-diphosphoundecaprenol <-> UDP + Undecaprenyl-diphospho-N-acetylmuramoyl-(N-acetylglucosamine)-L-alanyl-D-glutamyl-L-lysyl-D-alanyl-D-alanine  (cytosol)

43. Undecaprenyl-diphospho-N-acetylmuramoyl-(N-acetylglucosamine)-, EC 6.3.1.2
   ATP + NH3 + Undecaprenyl-diphospho-N-acetylmuramoyl-(N-acetylglucosamine)-L-alanyl-D-glutamyl-L-lysyl-D-alanyl-D-alanine -> ADP + Phosphate + H+ + Undecaprenyl-diphospho-N-acetylmuramoyl-(N-acetylglucosamine)-L-alanyl-D-glutaminyl-L-lysyl-D-alanyl-D-alanine  (cytosol)

44. (S)-2-Aceto-2-hydroxybutanoate pyruvate-lyase (carboxylating), EC 2.2.1.6
   2-Oxobutyrate + 2-Hydroxyethyl-ThPP -> TPP + 2-Aceto-2-hydroxybutanoate  (cytosol)

45. D-xylulose-5-phosphate:thiamin diphosphate, EC 2.2.1.1, 2.2.1.3
   TPP + D-Xylulose5-phosphate <-> Glyceraldehyde3-phosphate + 2-(1,2-Dihydroxyethyl)-TPP  (cytosol)

46. alpha,beta-Dihydroxyethyl-TPP:formaldehyde glycolaldehydetransferase, EC 2.2.1.3
   Formaldehyde + 2-(1,2-Dihydroxyethyl)-TPP -> TPP + Glycerone  (cytosol)

47. D-Sedoheptulose-7-phosphate:thiamin diphosphate, EC 2.2.1.1
   TPP + Sedoheptulose7-phosphate <-> ribose-5-phosphate + 2-(1,2-Dihydroxyethyl)-TPP  (cytosol)

48. thiamin diphosphatase, extracellular, EC 3.1.3.2
   2 H2O + TPP -> 2 Phosphate + 2 H+ + Thiamin  (cytosol)

49. Acetamide amidohydrolase, EC 3.5.1.4
   H2O + Acetamide -> NH3 + Acetate  (cytosol)

50. CTP:D-fructose-6-phosphate 1-phosphotransferase, EC 2.7.1.11
   CTP + D-fructose-6-phosphate -> CDP + D-fructose-1,6-bisphosphate  (cytosol)

51. ITP:D-fructose-6-phosphate 1-phosphotransferase, EC 2.7.1.11
   ITP + D-fructose-6-phosphate -> IDP + D-fructose-1,6-bisphosphate  (cytosol)

52. adentylate kinase (ITP), EC 2.7.4.3
   AMP + ITP <-> ADP + IDP  (cytosol)

53. Glycerophosphodiester glycerophosphohydrolase, EC 3.1.4.46
   H2O + Glycerophosphodiester -> Alcohol + Glycerol-3-phosphate  (cytosol)

54. thiol-containing-reductant:hydroperoxide oxidoreductase, EC 1.11.1.15
   H2O + Alcohol + R-S-S-R -> 2 RSH + ROOH  (cytosol)

55. thiol-containing-reductant:hydroperoxide oxidoreductase, EC 1.11.1.15
   2 RSH + ROOH <-> H2O + ROH + R-S-S-R  (cytosol)

56. G3POA_BS, EC 2.3.1.15
   Glycerol-3-phosphate + 0.1 Palmitoyl-CoA + 0.03 strcoa + 0.03 Myristoyl-CoA + 0.07 fa11coa + 0.17 fa12coa + 0.01 fa1coa + 0.2 fa3coa + 0.34 fa4coa + 0.05 fa6coa <-> CoA + 0.01 1ag3p_BS  (cytosol)

57. glycerol-3-phosphate O-acyltransferase, EC 2.3.1.15
   Glycerol-3-phosphate + 0.1 Palmitoyl-CoA + 0.03 strcoa + 0.03 Myristoyl-CoA + 0.07 Iso-C17:0 CoA + 0.17 Anteiso-C17:0 CoA + 0.01 Iso-C14:0 CoA + 0.2 Iso-C15:0 CoA + 0.34 Anteiso-C15:0 CoA + 0.05 Iso-C16:0 CoA <-> CoA + 0.01 1ag3p_BS  (cytosol)

58. glycerol-3-phosphate acyltransferase (C12:0), EC 2.3.1.15
   Glycerol-3-phosphate + Dodecanoyl-ACP -> ACP + 1-dodecanoyl-sn-glycerol 3-phosphate  (cytosol)

59. tetradecanoyl-ACP:[acyl-carrier-protein] transferase, EC 2.3.1.1
   CoA + Myristoyl-ACP <-> Myristoyl-CoA + ACP  (cytosol)

60. myristoyl-glycerol-3-phosphate O-acyltransferase, EC 2.3.1.15
   Glycerol-3-phosphate + Myristoyl-CoA -> CoA + 1-tetradecanoyl-sn-glycerol 3-phosphate  (cytosol)

61. 1-tetradecanoyl-sn-glycerol 3-phosphate O-acyltransferase (n-C14:0), EC 2.3.1.51
   Myristoyl-ACP + 1-tetradecanoyl-sn-glycerol 3-phosphate -> ACP + 1,2-ditetradecanoyl-sn-glycerol 3-phosphate  (cytosol)

62. 1-tetradec-7-enoyl-sn-glycerol 3-phosphate O-acyltransferase (n-C14:1), EC 2.3.1.51
   Tetradecenoyl-ACP + 1-tetradec-7-enoyl-sn-glycerol 3-phosphate <-> ACP + 1,2-ditetradec-7-enoyl-sn-glycerol 3-phosphate  (cytosol)

63. 1-octadec-7-enoyl-sn-glycerol 3-phosphate O-acyltransferase (n-C18:1), EC 2.3.1.51
   Octadecenoyl-ACP + 1-octadec-11-enoyl-sn-glycerol 3-phosphate <-> ACP + 1,2-dioctadec-11-enoyl-sn-glycerol 3-phosphate  (cytosol)

64. glycerol-3-phosphate acyltransferase (C14:1), EC 2.3.1.15
   Glycerol-3-phosphate + Tetradecenoyl-ACP <-> ACP + 1-tetradec-7-enoyl-sn-glycerol 3-phosphate  (cytosol)

65. glycerol-3-phosphate acyltransferase (C18:1), EC 2.3.1.15
   Glycerol-3-phosphate + Octadecenoyl-ACP <-> ACP + 1-octadec-11-enoyl-sn-glycerol 3-phosphate  (cytosol)

66. Lysophospholipase L1 (2-acylglycerophosphotidate, n-C18:1) (periplasm), EC 3.1.1.5
   H2O + 1-octadec-11-enoyl-sn-glycerol 3-phosphate -> H+ + Glycerol-3-phosphate + octadecenoate  (cytosol)

67. glycerol-3-phosphate acyltransferase (C14:0), EC 2.3.1.15
   Glycerol-3-phosphate + Myristoyl-ACP -> ACP + 1-tetradecanoyl-sn-glycerol 3-phosphate  (cytosol)

68. Lysophospholipase L1 (2-acylglycerophosphotidate, n-C14:0) (periplasm), EC 3.1.1.5
   H2O + 1-tetradecanoyl-sn-glycerol 3-phosphate -> H+ + Glycerol-3-phosphate + Myristic acid  (cytosol)

69. glycerol-3-phosphate acyltransferase (C16:0), EC 2.3.1.15
   Glycerol-3-phosphate + Palmitoyl-ACP -> ACP + 1-hexadecanoyl-sn-glycerol 3-phosphate  (cytosol)

70. 1-hexadecanoyl-sn-glycerol 3-phosphate O-acyltransferase (n-C16:0), EC 2.3.1.51
   Palmitoyl-ACP + 1-hexadecanoyl-sn-glycerol 3-phosphate -> ACP + 1,2-dihexadecanoyl-sn-glycerol 3-phosphate  (cytosol)

71. CDP-diacylglycerol synthetase (n-C16:0), EC 2.7.7.41
   CTP + 1,2-dihexadecanoyl-sn-glycerol 3-phosphate <-> PPi + CDP-1,2-dihexadecanoylglycerol  (cytosol)

72. Phosphatidylglycerol synthase (n-C16:0), EC 2.7.8.5
   Glycerol-3-phosphate + CDP-1,2-dihexadecanoylglycerol -> CMP + Phosphatidylglycerophosphate dihexadecanoyl  (cytosol)

73. phosphatidylglycerol phosphate phosphatase (n-C16:0), EC 3.1.3.27
   H2O + Phosphatidylglycerophosphate dihexadecanoyl -> Phosphate + H+ + Phosphatidylglycerol dihexadecanoyl  (cytosol)

74. Lysophospholipase L1 (2-acylglycerophosphotidate, n-C16:0) (periplasm), EC 3.1.1.5
   H2O + 1-hexadecanoyl-sn-glycerol 3-phosphate -> H+ + Glycerol-3-phosphate + Palmitate  (cytosol)

75. glycerol-3-phosphate acyltransferase (C16:1), EC 2.3.1.15
   Glycerol-3-phosphate + Hexadecenoyl-ACP -> ACP + 1-hexadec-9-enoyl-sn-glycerol 3-phosphate  (cytosol)

76. 1-hexadec-7-enoyl-sn-glycerol 3-phosphate O-acyltransferase (n-C16:1), EC 2.3.1.51
   Hexadecenoyl-ACP + 1-hexadec-9-enoyl-sn-glycerol 3-phosphate -> ACP + 1,2-dihexadec-9-enoyl-sn-glycerol 3-phosphate  (cytosol)

77. CDP-diacylglycerol synthetase (n-C16:1), EC 2.7.7.41
   CTP + 1,2-dihexadec-9-enoyl-sn-glycerol 3-phosphate <-> PPi + CDP-1,2-dihexadec-9-enoylglycerol  (cytosol)

78. Phosphatidylglycerol synthase (n-C16:1), EC 2.7.8.5
   Glycerol-3-phosphate + CDP-1,2-dihexadec-9-enoylglycerol <-> CMP + Phosphatidylglycerophosphate dihexadec-9-enoyl  (cytosol)

79. phosphatidylglycerol phosphate phosphatase (n-C16:1), EC 3.1.3.27
   H2O + Phosphatidylglycerophosphate dihexadec-9-enoyl -> Phosphate + H+ + Phosphatidylglycerol dihexadec-9-enoyl  (cytosol)

80. Lysophospholipase L1 (2-acylglycerophosphotidate, n-C16:1) (periplasm), EC 3.1.1.5
   H2O + 1-hexadec-9-enoyl-sn-glycerol 3-phosphate -> H+ + Glycerol-3-phosphate + hexadecenoate  (cytosol)

81. glycerol-3-phosphate acyltransferase (C18:0), EC 2.3.1.15
   Glycerol-3-phosphate + Octadecanoyl-ACP -> ACP + 1-octadecanoyl-sn-glycerol 3-phosphate  (cytosol)

82. 1-octadecanoyl-sn-glycerol 3-phosphate O-acyltransferase (n-C18:0), EC 2.3.1.51
   Octadecanoyl-ACP + 1-octadecanoyl-sn-glycerol 3-phosphate -> ACP + 1,2-dioctadecanoyl-sn-glycerol 3-phosphate  (cytosol)

83. CDP-diacylglycerol synthetase (n-C18:0), EC 2.7.7.41
   CTP + 1,2-dioctadecanoyl-sn-glycerol 3-phosphate <-> PPi + CDP-1,2-dioctadecanoylglycerol  (cytosol)

84. Phosphatidylglycerol synthase (n-C18:0), EC 2.7.8.5
   Glycerol-3-phosphate + CDP-1,2-dioctadecanoylglycerol <-> CMP + Phosphatidylglycerophosphate dioctadecanoyl  (cytosol)

85. phosphatidylglycerol phosphate phosphatase (n-C18:0), EC 3.1.3.27
   H2O + Phosphatidylglycerophosphate dioctadecanoyl -> Phosphate + H+ + Phosphatidylglycerol dioctadecanoyl  (cytosol)

86. Lysophospholipase L1 (2-acylglycerophosphotidate, n-C18:0) (periplasm), EC 3.1.1.5
   H2O + 1-octadecanoyl-sn-glycerol 3-phosphate -> H+ + Glycerol-3-phosphate + ocdca  (cytosol)

87. Phosphatidylglycerol synthase (n-C12:0), EC 2.7.8.5
   Glycerol-3-phosphate + CDP-1,2-didodecanoylglycerol <-> CMP + Phosphatidylglycerophosphate didodecanoyl  (cytosol)

88. phosphatidylglycerol phosphate phosphatase (n-C14:0), EC 3.1.3.27
   H2O + Phosphatidylglycerophosphate didodecanoyl -> Phosphate + H+ + Phosphatidylglycerol didodecanoyl  (cytosol)

89. Phosphatidylglycerol synthase (n-C14:0), EC 2.7.8.5
   Glycerol-3-phosphate + CDP-1,2-ditetradecanoylglycerol <-> CMP + Phosphatidylglycerophosphate ditetradecanoyl  (cytosol)

90. phosphatidylglycerol phosphate phosphatase (n-C14:0), EC 3.1.3.27
   H2O + Phosphatidylglycerophosphate ditetradecanoyl -> Phosphate + H+ + Phosphatidylglycerol ditetradecanoyl  (cytosol)

91. Phosphatidylglycerol synthase (n-C14:1), EC 2.7.8.5
   Glycerol-3-phosphate + CDP-1,2-ditetradec-7-enoylglycerol <-> CMP + Phosphatidylglycerophosphate ditetradec-7-enoyl  (cytosol)

92. phosphatidylglycerol phosphate phosphatase (n-C14:1), EC 3.1.3.27
   H2O + Phosphatidylglycerophosphate ditetradec-7-enoyl -> Phosphate + H+ + Phosphatidylglycerol ditetradec-7-enoyl  (cytosol)

93. Phosphatidylglycerol synthase (n-C18:1), EC 2.7.8.5
   Glycerol-3-phosphate + CDP-1,2-dioctadec-11-enoylglycerol <-> CMP + Phosphatidylglycerophosphate dioctadec-11-enoyl  (cytosol)

94. phosphatidylglycerol phosphate phosphatase (n-C18:1), EC 3.1.3.27
   H2O + Phosphatidylglycerophosphate dioctadec-11-enoyl -> Phosphate + H+ + Phosphatidylglycerol dioctadec-11-enoyl  (cytosol)

95. palmitoyl-glycerol-3-phosphate O-acyltransferase, EC 2.3.1.15
   Glycerol-3-phosphate + Palmitoyl-CoA -> CoA + 1-hexadecanoyl-sn-glycerol 3-phosphate  (cytosol)

96. palmitoyl-1-acylglycerol-3-phosphate O-acyltransferase, EC 2.3.1.51
   Palmitoyl-CoA + 1-hexadecanoyl-sn-glycerol 3-phosphate -> CoA + 1,2-dihexadecanoyl-sn-glycerol 3-phosphate  (cytosol)

97. isoheptadecanoyl-glycerol-3-phosphate O-acyltransferase, EC 2.3.1.15
   Glycerol-3-phosphate + fa11coa -> CoA + 1-isoheptadecanoyl-sn-glycerol 3-phosphate  (cytosol)

98. isoheptadecanoyl-1-acylglycerol-3-phosphate O-acyltransferase, EC 2.3.1.51
   fa11coa + 1-isoheptadecanoyl-sn-glycerol 3-phosphate -> CoA + 1,2-diisoheptadecanoyl-sn-glycerol 3-phosphate  (cytosol)

99. isoheptadecanoyl-phosphatidate cytidylyltransferase, EC 2.7.7.41
   CTP + 1,2-diisoheptadecanoyl-sn-glycerol 3-phosphate <-> PPi + CDP-1,2-diisoheptadecanoylglycerol  (cytosol)

100. isoheptadecanoyl-CDPdiacylglycerol:sn-glycerol-3-phosphate 3-phosphatidyltransferase, EC 2.7.8.5
   Glycerol-3-phosphate + CDP-1,2-diisoheptadecanoylglycerol -> CMP + Diisoheptadecanoylphosphatidylglycerophosphate  (cytosol)

101. isoheptadecanoyl-Phosphatidylglycerophosphate phosphohydrolase, EC 3.1.3.27
   H2O + Diisoheptadecanoylphosphatidylglycerophosphate -> Phosphate + H+ + Diisoheptadecanoylphosphatidylglycerol  (cytosol)

102. anteisoheptadecanoyl-glycerol-3-phosphate O-acyltransferase, EC 2.3.1.15
   Glycerol-3-phosphate + fa12coa -> CoA + 1-anteisoheptadecanoyl-sn-glycerol 3-phosphate  (cytosol)

103. anteisoheptadecanoyl-1-acylglycerol-3-phosphate O-acyltransferase, EC 2.3.1.51
   fa12coa + 1-anteisoheptadecanoyl-sn-glycerol 3-phosphate -> CoA + 1,2-dianteisoheptadecanoyl-sn-glycerol 3-phosphate  (cytosol)

104. anteisoheptadecanoyl-phosphatidate cytidylyltransferase, EC 2.7.7.41
   CTP + 1,2-dianteisoheptadecanoyl-sn-glycerol 3-phosphate <-> PPi + CDP-1,2-dianteisoheptadecanoylglycerol  (cytosol)

105. anteisoheptadecanoyl-CDPdiacylglycerol:sn-glycerol-3-phosphate 3-phosphatidyltransferase, EC 2.7.8.5
   Glycerol-3-phosphate + CDP-1,2-dianteisoheptadecanoylglycerol -> CMP + Dianteisoheptadecanoylphosphatidylglycerophosphate  (cytosol)

106. anteisoheptadecanoyl-Phosphatidylglycerophosphate phosphohydrolase, EC 3.1.3.27
   H2O + Dianteisoheptadecanoylphosphatidylglycerophosphate -> Phosphate + H+ + Dianteisoheptadecanoylphosphatidylglycerol  (cytosol)

107. isotetradecanoyl-glycerol-3-phosphate O-acyltransferase, EC 2.3.1.15
   Glycerol-3-phosphate + fa1coa -> CoA + 1-isotetradecanoyl-sn-glycerol 3-phosphate  (cytosol)

108. isotetradecanoyl-1-acylglycerol-3-phosphate O-acyltransferase, EC 2.3.1.51
   fa1coa + 1-isotetradecanoyl-sn-glycerol 3-phosphate -> CoA + 1,2-diisotetradecanoyl-sn-glycerol 3-phosphate  (cytosol)

109. isotetradecanoyl-phosphatidate cytidylyltransferase, EC 2.7.7.41
   CTP + 1,2-diisotetradecanoyl-sn-glycerol 3-phosphate <-> PPi + CDP-1,2-diisotetradecanoylglycerol  (cytosol)

110. isotetradecanoyl-CDPdiacylglycerol:sn-glycerol-3-phosphate 3-phosphatidyltransferase, EC 2.7.8.5
   Glycerol-3-phosphate + CDP-1,2-diisotetradecanoylglycerol -> CMP + Diisotetradecanoylphosphatidylglycerophosphate  (cytosol)

111. isotetradecanoyl-Phosphatidylglycerophosphate phosphohydrolase, EC 3.1.3.27
   H2O + Diisotetradecanoylphosphatidylglycerophosphate -> Phosphate + H+ + Diisotetradecanoylphosphatidylglycerol  (cytosol)

112. isopentadecanoyl-glycerol-3-phosphate O-acyltransferase, EC 2.3.1.15
   Glycerol-3-phosphate + fa3coa -> CoA + 1-isopentadecanoyl-sn-glycerol 3-phosphate  (cytosol)

113. isopentadecanoyl-1-acylglycerol-3-phosphate O-acyltransferase, EC 2.3.1.51
   fa3coa + 1-isopentadecanoyl-sn-glycerol 3-phosphate -> CoA + 1,2-diisopentadecanoyl-sn-glycerol 3-phosphate  (cytosol)

114. isopentadecanoyl-phosphatidate cytidylyltransferase, EC 2.7.7.41
   CTP + 1,2-diisopentadecanoyl-sn-glycerol 3-phosphate <-> PPi + CDP-1,2-diisopentadecanoylglycerol  (cytosol)

115. isopentadecanoyl-CDPdiacylglycerol:sn-glycerol-3-phosphate 3-phosphatidyltransferase, EC 2.7.8.5
   Glycerol-3-phosphate + CDP-1,2-diisopentadecanoylglycerol -> CMP + Diisopentadecanoylphosphatidylglycerophosphate  (cytosol)

116. isopentadecanoyl-Phosphatidylglycerophosphate phosphohydrolase, EC 3.1.3.27
   H2O + Diisopentadecanoylphosphatidylglycerophosphate -> Phosphate + H+ + Diisopentadecanoylphosphatidylglycerol  (cytosol)

117. anteisopentadecanoyl-glycerol-3-phosphate O-acyltransferase, EC 2.3.1.15
   Glycerol-3-phosphate + fa4coa -> CoA + 1-anteisopentadecanoyl-sn-glycerol 3-phosphate  (cytosol)

118. anteisopentadecanoyl-1-acylglycerol-3-phosphate O-acyltransferase, EC 2.3.1.51
   fa4coa + 1-anteisopentadecanoyl-sn-glycerol 3-phosphate -> CoA + 1,2-dianteisopentadecanoyl-sn-glycerol 3-phosphate  (cytosol)

119. anteisopentadecanoyl-phosphatidate cytidylyltransferase, EC 2.7.7.41
   CTP + 1,2-dianteisopentadecanoyl-sn-glycerol 3-phosphate <-> PPi + CDP-1,2-dianteisopentadecanoylglycerol  (cytosol)

120. anteisopentadecanoyl-CDPdiacylglycerol:sn-glycerol-3-phosphate 3-phosphatidyltransferase, EC 2.7.8.5
   Glycerol-3-phosphate + CDP-1,2-dianteisopentadecanoylglycerol -> CMP + Dianteisopentadecanoylphosphatidylglycerophosphate  (cytosol)

121. anteisopentadecanoyl-Phosphatidylglycerophosphate phosphohydrolase, EC 3.1.3.27
   H2O + Dianteisopentadecanoylphosphatidylglycerophosphate -> Phosphate + H+ + Dianteisopentadecanoylphosphatidylglycerol  (cytosol)

122. isohexadecanoyl-glycerol-3-phosphate O-acyltransferase, EC 2.3.1.15
   Glycerol-3-phosphate + fa6coa -> CoA + 1-isohexadecanoyl-sn-glycerol 3-phosphate  (cytosol)

123. isohexadecanoyl-1-acylglycerol-3-phosphate O-acyltransferase, EC 2.3.1.51
   fa6coa + 1-isohexadecanoyl-sn-glycerol 3-phosphate -> CoA + 1,2-diisohexadecanoyl-sn-glycerol 3-phosphate  (cytosol)

124. isohexadecanoyl-phosphatidate cytidylyltransferase, EC 2.7.7.41
   CTP + 1,2-diisohexadecanoyl-sn-glycerol 3-phosphate <-> PPi + CDP-1,2-diisohexadecanoylglycerol  (cytosol)

125. isohexadecanoyl-CDPdiacylglycerol:sn-glycerol-3-phosphate 3-phosphatidyltransferase, EC 2.7.8.5
   Glycerol-3-phosphate + CDP-1,2-diisohexadecanoylglycerol -> CMP + Diisohexadecanoylphosphatidylglycerophosphate  (cytosol)

126. isohexadecanoyl-Phosphatidylglycerophosphate phosphohydrolase, EC 3.1.3.27
   H2O + Diisohexadecanoylphosphatidylglycerophosphate -> Phosphate + H+ + Diisohexadecanoylphosphatidylglycerol  (cytosol)

127. fatty-acid-CoA ligase (octadecanoate transport via vectoral Co-A coupling), EC 6.2.1.3
   ATP + CoA + H+ + ocdca -> PPi + AMP + strcoa  (cytosol)

128. stearoyl-1-acylglycerol-3-phosphate O-acyltransferase, EC 2.3.1.51
   strcoa + 1-octadecanoyl-sn-glycerol 3-phosphate -> CoA + 1,2-dioctadecanoyl-sn-glycerol 3-phosphate  (cytosol)

129. fatty-acid-CoA ligase (hexadecenoate transport via vectoral Co-A coupling), EC 6.2.1.3
   ATP + CoA + H+ + hexadecenoate -> PPi + AMP + Hexadecenoyl-CoA  (cytosol)

130. myristoyl-1-acylglycerol-3-phosphate O-acyltransferase, EC 2.3.1.51
   Myristoyl-CoA + 1-tetradecanoyl-sn-glycerol 3-phosphate -> CoA + 1,2-ditetradecanoyl-sn-glycerol 3-phosphate  (cytosol)

131. CDP-diacylglycerol synthetase (n-C14:0), EC 2.7.7.41
   CTP + 1,2-ditetradecanoyl-sn-glycerol 3-phosphate <-> PPi + CDP-1,2-ditetradecanoylglycerol  (cytosol)

132. fatty-acid-CoA ligase (octadecenoate transport via vectoral Co-A coupling), EC 6.2.1.3
   ATP + CoA + H+ + octadecenoate -> PPi + AMP + Octadecenoyl-CoA  (cytosol)

133. Lysophospholipase L1 (2-acylglycerophosphotidate, n-C14:1) (periplasm), EC 3.1.1.5
   H2O + 1-tetradec-7-enoyl-sn-glycerol 3-phosphate -> H+ + Glycerol-3-phosphate + tetradecenoate  (cytosol)

134. fatty-acid-CoA ligase (tetradecenoate transport via vectoral Co-A coupling), EC 6.2.1.3
   ATP + CoA + H+ + tetradecenoate -> PPi + AMP + Tetradecenoyl-CoA  (cytosol)

135. CDP-diacylglycerol synthetase (n-C18:1), EC 2.7.7.41
   CTP + 1,2-dioctadec-11-enoyl-sn-glycerol 3-phosphate <-> PPi + CDP-1,2-dioctadec-11-enoylglycerol  (cytosol)

136. CDP-diacylglycerol synthetase (n-C14:1), EC 2.7.7.41
   CTP + 1,2-ditetradec-7-enoyl-sn-glycerol 3-phosphate <-> PPi + CDP-1,2-ditetradec-7-enoylglycerol  (cytosol)

137. 1-tetradecanoyl-sn-glycerol 3-phosphate O-acyltransferase (n-C12:0), EC 2.3.1.51
   Dodecanoyl-ACP + 1-dodecanoyl-sn-glycerol 3-phosphate -> ACP + 1,2-didodecanoyl-sn-glycerol 3-phosphate  (cytosol)

138. CDP-diacylglycerol synthetase (n-C12:0), EC 2.7.7.41
   CTP + 1,2-didodecanoyl-sn-glycerol 3-phosphate <-> PPi + CDP-1,2-didodecanoylglycerol  (cytosol)

139. Lysophospholipase L1 (2-acylglycerophosphotidate, n-C12:0) (periplasm), EC 3.1.1.5
   H2O + 1-dodecanoyl-sn-glycerol 3-phosphate -> H+ + Glycerol-3-phosphate + ddca  (cytosol)

140. fatty-acid-CoA ligase (dodecanoate transport via vectoral Co-A coupling), EC 6.2.1.3
   ATP + CoA + H+ + ddca -> PPi + AMP + Lauroyl-CoA  (cytosol)

141. 3-Guanidinopropanoate amidinopropionase, EC 3.5.3.17
   H2O + 3-Guanidinopropanoate -> Urea + beta-Alanine  (cytosol)

142. Glycerone phosphate phosphohydrolase (alkaline optimum), EC 3.1.3.1
   H2O + Glycerone-phosphate -> Phosphate + H+ + Glycerone  (cytosol)

143. Dethiobiotin:sulfur sulfurtransferase, EC 2.8.1.6
   2 S + Dethiobiotin -> BIOT + H2S  (cytosol)

144. Biotin:apo-[acetyl-CoA:carbondioxide ligase (ADP-forming)] ligase, EC 6.3.4.15
   ATP + H+ + BIOT + Apo-[acetyl-CoA carboxylase] -> PPi + AMP + Holo-[acetyl-CoA carboxylase]  (cytosol)

145. sn-Glycero-3-phospho-1-inositol glycerophosphohydrolase, EC 3.1.4.44, 3.1.4.46
   H2O + sn-glycero-3-Phospho-1-inositol -> Glycerol-3-phosphate + L-Inositol  (cytosol)

146. L-valine:NADP+ oxidoreductase (deaminating), EC 1.4.1.8
   NADPH + NH3 + H+ + 3-Methyl-2-oxobutanoate -> H2O + NADP + L-Valine  (cytosol)

147. 5-Methyltetrahyfrofolate:(acceptor) oxidoreductase, EC 1.5.1.20, 1.7.99.5
   5-10-Methylenetetrahydrofolate + FADH2 <-> FAD + 5-Methyltetrahydrofolate  (cytosol)

148. S-(5-deoxy-D-ribos-5-yl)-L-homocysteine homocysteine-lyase, EC 4.4.1.21
   H2O + S-Ribosylhomocysteine -> D-Ribose + Homocysteine  (cytosol)

149. citrate hydro-lyase, EC 4.2.1.3
   Citrate <-> Isocitrate  (cytosol)

150. butanoate:NAD+ delta2-oxidoreductase, EC 1.3.1.31
   NADH + H+ + 2-Butenoate -> NAD + Butyrate  (cytosol)

151. Dihydrolipoamide:NAD+ oxidoreductase, EC 1.8.1.4
   NAD + Dihydrolipoamide <-> NADH + H+ + Lipoamide  (cytosol)

152. CTP:Sedoheptulose 7-phosphate 1-phosphotransferase, EC 2.7.1.11
   CTP + Sedoheptulose7-phosphate -> CDP + Sedoheptulose 1,7-bisphosphate  (cytosol)

153. ITP:Sedoheptulose 7-phosphate 1-phosphotransferase, EC 2.7.1.11
   ITP + Sedoheptulose7-phosphate -> IDP + Sedoheptulose 1,7-bisphosphate  (cytosol)

154. 3-Hydroxy-2-methylpropanoate:NAD+ oxidoreductase, EC 1.1.1.31, 1.1.1.35
   NADH + H+ + 3-Oxo-2-methylpropanoate -> NAD + 3-Hydroxyisobutyrate  (cytosol)

155. succinyl-CoA:3-hydroxy-3-methylglutarate CoA-transferase, EC 2.8.3.13
   Succinyl-CoA + Meglutol <-> Succinate + HMG-CoA  (cytosol)

156. Pyrimidine-nucleoside:orthophosphate alpha-D-ribosyltransferase, EC 2.4.2.2
   Phosphate + N-D-Ribosylpyrimidine <-> Pyrimidine + Ribose 1-phosphate  (cytosol)

157. Purine nucleoside:orthophosphate ribosyltransferase, EC 2.4.2.1
   Phosphate + H+ + Nebularine <-> Purine + Ribose 1-phosphate  (cytosol)

158. NTP phosphohydrolase, EC 3.6.1.15
   H2O + NTP -> Phosphate + H+ + NDP  (cytosol)

159. L-Arabinono-1,5-lactone lactonohydrolase, EC 3.1.1.17
   H2O + L-Arabinono-1,5-lactone -> H+ + L-Arabinonate  (cytosol)

160. Glutaryl-CoA:dihydrolipoamide S-succinyltransferase, EC 2.3.1.61
   Glutaryl-CoA + Dihydrolipoamide <-> CoA + S-Glutaryldihydrolipoamide  (cytosol)

161. Hydorogen-peroxide:hydrogen-peroxide oxidoreductase, EC 1.11.1.6
   3 O2 + 2 3-Hydroxyanthranilate -> 3 H2O2 + Cinnavalininate  (cytosol)

162. 2-Acyl-sn-glycero-3-phosphocholine acylhydrolase, EC 3.1.1.5
   H2O + 3-Lysolecithin -> Carboxylic acid + H+ + Glycerophosphocholine  (cytosol)

163. (R)-10-Hydroxystearate 10-hydro-lyase, EC 4.2.1.53
   H2O + Oleate -> (R)-10-Hydroxystearate  (cytosol)

164. D-O-Phosphoserine phosphohydrolase, EC 3.1.3.3
   H2O + D-O-Phosphoserine -> Phosphate + H+ + D-Serine  (cytosol)

165. 2-Propyn-1-al:NAD+ oxidoreductase, EC 1.2.1.3
   H2O + NAD + 2-Propyn-1-al -> NADH + 2 H+ + Propynoate  (cytosol)

166. dTDPglucose 4-epimerase, EC 5.1.3.2
   dTDPglucose <-> dTDP-galactose  (cytosol)

167. 2-Acetolactate methylmutase, EC 5.4.99.3, 1.1.1.86
   2-Oxo-3-hydroxyisovalerate -> ALCTT  (cytosol)

168. 3'-Ribonucleotide phosphohydrolase, EC 3.1.3.6
   H2O + 3'-Ribonucleotide -> Phosphate + H+ + Ribonucleoside  (cytosol)

169. (S)-2-methylbutanoyl-CoA:enzyme N6-(dihydrolipoyl)lysine, EC 2.3.1.168
   Dihydrolipoamide + 2-Methylbutyryl-CoA <-> CoA + S-(2-Methylbutanoyl)-dihydrolipoamide  (cytosol)

170. Nucleoside-2',3'-cyclic-phosphate 3'-nucleotidohydrolase, EC 3.1.4.16
   H2O + 2',3'-Cyclic nucleotide -> Nucleoside 3'-phosphate  (cytosol)

171. beta-D-Galactosyl-1,4-beta-D-glucosylceramide, EC 3.2.1.52
   H2O + GA2 -> N-Acetyl-D-chondrosamine + LacCer  (cytosol)

172. 3-methylbutanoyl-CoA:enzyme N6-(dihydrolipoyl)lysine, EC 2.3.1.168
   Dihydrolipoamide + Isovaleryl-CoA <-> CoA + S-(3-Methylbutanoyl)-dihydrolipoamide  (cytosol)

173. N-Acetylmuramoyl-Ala amidohydrolase, EC 3.5.1.28
   H2O + N-Acetylmuramoyl-Ala <-> L-Alanine + N-Acetyl-D-muramoate  (cytosol)

174. N-Acetylmuramoyl-Ala amidohydrolase, EC 3.5.1.28
   H2O + N-Acetylmuramoyl-Ala <-> L-Alanine + N-Acetylmuramate  (cytosol)

175. Trihexosylceramide N-acetylhexosaminohydrolase, EC 3.2.1.52
   H2O + Globoside -> N-Acetyl-D-chondrosamine + Trihexosylceramide  (cytosol)

176. 3-Phospho-D-erythronate hydro-lyase, EC 4.2.1.11
   3-Phospho-D-erythronate <-> H2O + Phosphoenol-4-deoxy-3-tetrulosonate  (cytosol)

177. Androstan-3alpha,17beta-diol:NAD+ oxidoreductase, EC 1.1.1.53
   NADH + H+ + Androstanolone -> NAD + Androstan-3alpha,17beta-diol  (cytosol)

178. 1-(1-Alkenyl)-sn-glycero-3-phosphocholine acylhydrolase, EC 3.1.1.5
   H2O + 1-Alkenylglycerophosphocholine -> H+ + Glycerophosphocholine + Alkenate  (cytosol)

179. ATP:L-methione S-adenosyltransferase, EC 2.5.1.6
   H2O + ATP + Selenomethionine <-> Phosphate + PPi + Se-Adenosylselenomethionine  (cytosol)

180. rxn03282, EC 1.1.1.1
   NAD + 5beta-Cholestane-3alpha,7alpha,26-triol <-> NADH + H+ + 3alpha,7alpha-Dihydroxy-5beta-cholestan-26-al  (cytosol)

181. 3alpha,7alpha-Dihydroxy-5beta-cholestan-26-al:NAD+ oxidoreductase, EC 1.2.1.3
   H2O + NAD + 3alpha,7alpha-Dihydroxy-5beta-cholestan-26-al -> NADH + 2 H+ + 3alpha,7alpha-Dihydroxy-5beta-cholestanate  (cytosol)

182. ATP:adenylylsulfate 3'-phosphotransferase, EC 2.7.1.25
   ATP + Adenylylselenate <-> ADP + H+ + 3'-Phosphoadenylylselenate  (cytosol)

183. Selenocystathionine Lysteine-lyase (deaminating), EC 4.4.1.1
   H2O + Selenocystathionine <-> NH3 + 2-Oxobutyrate + Selenocysteine  (cytosol)

184. Se-Adenosylselenohomocysteine hydrolase, EC 3.3.1.1
   H2O + Se-Adenosylselenohomocysteine <-> Adenosine + Selenohomocysteine  (cytosol)

185. Undecaprenyl-diphospho-N-acetylmuramoyl-(N-acetylglucosamine)-, EC 6.3.1.2
   ATP + NH3 + Undecaprenyl-diphospho-N-acetylmuramoyl--N-acetylglucosamine-L-ala-D-glu-meso-2-6-diaminopimeloyl-D-ala-D-ala -> ADP + Phosphate + H+ + Undecaprenyl-diphospho-N-acetylmuramoyl-(N-acetylglucosamine)-L-alanyl-D-glutaminyl-meso-2,6-diaminopimeloyl-D-alanyl-D-alanine  (cytosol)

186. rxn03548, EC 1.1.1.1
   trans-3-Chloro-2-propene-1-ol -> 2 H+ + 3-Chloroallyl aldehyde  (cytosol)

187. ADPglucose:sn-glycerol-3-phosphate 2-beta-D-glucosyltransferase, EC 1.2.1.3
   H2O + 3-Chloroallyl aldehyde -> 3 H+ + cis-3-Chloroacrylic acid  (cytosol)

188. rxn03549, EC 1.1.1.1
   cis-3-Chloro-2-propene-1-ol -> 2 H+ + 3-Chloroallyl aldehyde  (cytosol)

189. trans-hexaprenyltranstransferase, EC 2.5.1.30
   Isopentenyldiphosphate + all-trans-Hexaprenyl diphosphate -> PPi + all-trans-Heptaprenyl diphosphate  (cytosol)

190. ATP:5-dehydro-2-deoxy-D-gluconate 6-phosphotransferase, EC 2.7.1.92
   ATP + DKH <-> ADP + DKHP  (cytosol)

191. nitric oxide, NAD(P)H2:oxygen oxidoreductase, EC 1.14.12.17
   NADH + 2 O2 + 2 NO -> NAD + H+ + 2 Nitrate  (cytosol)

192. nitric oxide, NADPH2:oxygen oxidoreductase, EC 1.14.12.17
   NADPH + 2 O2 + 2 NO -> NADP + H+ + 2 Nitrate  (cytosol)

193. CoA:NADP+ oxidoreductase, EC 1.8.1.14
   NADPH + H+ + CoA-disulfide -> NADP + 2 CoA  (cytosol)

194. di-trans,poly-cis-decaprenyl-diphosphate:isopentenyl-diphosphate, EC 2.5.1.31
   Isopentenyldiphosphate + all trans Decaprenyl diphosphate -> PPi + Bactoprenyl diphosphate  (cytosol)

195. murein polymerizing transglycosylase 2 (three linked units)
   Undecaprenyl-diphospho-N-acetylmuramoyl--N-acetylglucosamine-L-ala-D-glu-meso-2-6-diaminopimeloyl-D-ala-D-ala + two linked disacharide pentapeptide murein units (uncrosslinked, middle of chain) <-> Bactoprenyl diphosphate + three linked disacharide pentapeptide murein units (uncrosslinked, middle of chain)  (cytosol)

196. murein crosslinking transpeptidase 1A:(A2pm->D-ala) (periplasm)
   three linked disacharide pentapeptide murein units (uncrosslinked, middle of chain) <-> 2 D-Alanine + three disacharide linked murein units (pentapeptide crosslinked tetrapeptide (A2pm->D-ala) tetrapeptide corsslinked tetrapeptide (A2pm->D-ala)) (middle of chain)  (cytosol)

197. murein D,D-carboxypeptidase (murein5px4p) (periplasm), EC 3.4.16.4
   H2O + two disacharide linked murein units, pentapeptide crosslinked tetrapeptide (A2pm->D-ala) (middle of chain) <-> D-Alanine + two disacharide linked murein units, tetrapeptide corsslinked tetrapeptide (A2pm->D-ala) (middle of chain)  (cytosol)

198. murein D,D-carboxypeptidase (murein5px4px4p) (periplasm), EC 3.4.16.4
   H2O + three disacharide linked murein units (pentapeptide crosslinked tetrapeptide (A2pm->D-ala) tetrapeptide corsslinked tetrapeptide (A2pm->D-ala)) (middle of chain) <-> D-Alanine + three disacharide linked murein units (tetrapeptide crosslinked tetrapeptide (A2pm->D-ala) & tetrapeptide corsslinked tetrapeptide (A2pm->D-ala)) (middle of chain)  (cytosol)

199. murein D,D-carboxypeptidase (murein5p5p) (periplasm), EC 3.4.16.4
   H2O + two linked disacharide pentapeptide murein units (uncrosslinked, middle of chain) <-> D-Alanine + two linked disacharide pentapeptide and tetrapeptide murein units (uncrosslinked, middle of chain)  (cytosol)